A KEGG organism pathway
Organism: Geobacillus genomosp. 3 (Prokaryotes > Bacteria > Bacilli > Geobacillus)
Projected from a reference pathway through KEGG orthologs, so not all of it need apply to this organism.

Reaction sequence 1
(1) L-Glutamate => N-Acetyl-L-glutamate. Acetyl-CoA + L-Glutamate <=> CoA + N-Acetyl-L-glutamate (R00259, EC 2.3.1.1). Catalysed by amino-acid N-acetyltransferase: M493_17250; glutamate N-acetyltransferase / amino-acid N-acetyltransferase: M493_04050.
(2) N-Acetyl-L-glutamate => N-Acetyl-L-glutamate 5-phosphate. ATP + N-Acetyl-L-glutamate <=> ADP + N-Acetyl-L-glutamate 5-phosphate (R02649, EC 2.7.2.8). Catalysed by acetylglutamate kinase: M493_04055.
(3) N-Acetyl-L-glutamate 5-phosphate => N-Acetyl-L-glutamate 5-semialdehyde. N-Acetyl-L-glutamate 5-semialdehyde + Orthophosphate + NADP+ <=> N-Acetyl-L-glutamate 5-phosphate + NADPH + H+ (R03443, EC 1.2.1.38). Catalysed by N-acetyl-gamma-glutamyl-phosphate reductase: M493_04045.
(4) N-Acetyl-L-glutamate 5-semialdehyde => N-Acetylornithine. N-Acetylornithine + 2-Oxoglutarate <=> N-Acetyl-L-glutamate 5-semialdehyde + L-Glutamate (R02283, EC 2.6.1.11). Catalysed by acetylornithine/N-succinyldiaminopimelate aminotransferase: argD (M493_04060).
(5) N-Acetylornithine <=> L-Ornithine. N-Acetylornithine + L-Glutamate <=> L-Ornithine + N-Acetyl-L-glutamate (R02282, EC 2.3.1.35). Catalysed by glutamate N-acetyltransferase / amino-acid N-acetyltransferase: M493_04050.

Reaction sequence 2
(1) Carbamoyl phosphate + L-Ornithine => L-Citrulline. Carbamoyl phosphate + L-Ornithine <=> Orthophosphate + L-Citrulline (R01398, EC 2.1.3.3). Catalysed by ornithine carbamoyltransferase: M493_04075.
(2) L-Citrulline + L-Aspartate => N-(L-Arginino)succinate. ATP + L-Citrulline + L-Aspartate <=> AMP + Diphosphate + N-(L-Arginino)succinate (R01954, EC 6.3.4.5). Catalysed by argininosuccinate synthase: M493_14295.
(3) N-(L-Arginino)succinate => L-Arginine + Fumarate. N-(L-Arginino)succinate <=> Fumarate + L-Arginine (R01086, EC 4.3.2.1). Catalysed by argininosuccinate lyase: M493_14290.

Reaction sequence 3 (genes listed for only part of it)
(1) Ammonia => L-Glutamine. ATP + L-Glutamate + Ammonia <=> ADP + Orthophosphate + L-Glutamine (R00253, EC 6.3.1.2). Catalysed by glutamine synthetase: M493_06745, M493_08445.
(2) L-Glutamine => Carbamoyl phosphate. 2 ATP + L-Glutamine + HCO3- + H2O <=> 2 ADP + Orthophosphate + L-Glutamate + Carbamoyl phosphate (R00575, EC 6.3.5.5). Catalysed by carbamoyl-phosphate synthase large subunit: carB (M493_04070), M493_05815; carbamoyl-phosphate synthase small subunit: M493_04065, M493_05810.
(3) Carbamoyl phosphate => L-Citrulline. Reaction R01398 (M493_04075), as in step 1 of reaction sequence 2.
(4) L-Citrulline => N-(L-Arginino)succinate. Reaction R01954 (M493_14295), as in step 2 of reaction sequence 2.
(5) N-(L-Arginino)succinate => L-Arginine. Reaction R01086 (M493_14290), as in step 3 of reaction sequence 2.
(6) L-Arginine => CO2 + Ammonia. Reaction R13308. No gene is listed for this step.

Further reactions
  L-Arginine => L-Ornithine + Urea. L-Arginine + H2O <=> L-Ornithine + Urea (R00551, EC 3.5.3.1). Catalysed by arginase: M493_01140.
  L-Glutamate <=> Ammonia. L-Glutamate + NAD+ + H2O <=> 2-Oxoglutarate + Ammonia + NADH + H+ (R00243, EC 1.4.1.2). Catalysed by glutamate dehydrogenase: M493_01650, M493_11530.
  L-Glutamine => Ammonia. L-Glutamine + H2O <=> L-Glutamate + Ammonia (R00256, EC 3.5.1.2, 6.3.5.5). Catalysed by glutaminase: M493_10850; carbamoyl-phosphate synthase large subunit: carB, M493_05815; carbamoyl-phosphate synthase small subunit: M493_04065, M493_05810; phosphoribosylformylglycinamidine synthase subunit PurQ / glutaminase: M493_01705.
  Urea => Ammonia + HCO3-. Urea + 2 H2O <=> HCO3- + 2 Ammonia (R13420, EC 3.5.1.5). Catalysed by urease subunit alpha: M493_09935; urease subunit beta: M493_09940; urease subunit gamma: M493_09945.
  2-Oxoglutarate => L-Glutamate. L-Aspartate + 2-Oxoglutarate <=> Oxaloacetate + L-Glutamate (R00355, EC 2.6.1.1). Catalysed by aspartate aminotransferase: M493_11180.

This pathway is Arginine biosynthesis - Geobacillus genomosp. 3.
KEGG pathway gjf00220
Class: Metabolism > Amino acid metabolism

Modules complete in this genome
  Ornithine biosynthesis, glutamate => ornithine (M00028)
  Arginine biosynthesis, ornithine => arginine (M00844)
